UMP biosynthesis via salvage pathway in Marinitoga piezophila KA3

Class: Pyrimidine metabolism. Proteins placed by automatic annotation (unreviewed entries).

Sub-pathway: UMP from uracil
Step 1 of 1: uracil phosphoribosyltransferase (EC 2.4.2.9). Genes: upp (Marpi_1624, H2J4Z6)
  UMP + diphosphate = 5-phospho-alpha-D-ribose 1-diphosphate + uracil [RHEA:13017]

Sub-pathway: UMP from uridine
Step 1 of 1: uridine/cytidine kinase (EC 2.7.1.48). Genes: Marpi_1449 (H2J3V2)
  cytidine + ATP = CMP + ADP + H(+) [RHEA:24674]
  uridine + ATP = UMP + ADP + H(+) [RHEA:16825]
